MapMan bin: External stimuli response > pathogen > effector-triggered immunity (ETI) network > EDS1-PAD4/SAG101 signalling heterodimers > component PAD4
Species: Carica papaya
Database: MapMan bin assignment (PLAZA 5.0)
Identifier: 26.9.2.4.2
Parent bin: External stimuli response > pathogen > effector-triggered immunity (ETI) network > EDS1-PAD4/SAG101 signalling heterodimers

Genes assigned to this bin (1):
- Cpa.g.sc37.13
